EMBL GEMs Agromyces flavus CPCC 202695: Carbohydrates and related molecules
Organism: Agromyces flavus CPCC 202695
12 reactions and 5 genes.
The model file names no subsystems; reactions are grouped by the subsystem or pathway that their identifiers have in BiGG, VMH, KEGG or MetaCyc, so a group may be only a fragment of its pathway.

- H2O + NAD+ + Propanal → 2 H+ + NADH + Propionate (n-C3:0) in the cytosol. Aldehyde dehydrogenase  propanal  NAD, encoded by WP_092670764.1.
- H2O + NAD+ + Aminoacetaldehyde → Glycine + H+ + NADH in the cytosol. Aldehyde dehydrogenase  aminoacetaldehyde  NAD, encoded by WP_092670764.1.
- H2O + NAD+ + Hexanal → 2 H+ + Hexanoate (n-C6:0) + NADH in the cytosol. Aldehyde dehydrogenase  hexanal  NAD (EC 1.2.1.3, 1.2.1.36, 1.2.1.48), encoded by WP_092670764.1.
- L-Arabinose + H+ + NADPH ⇌ NADP+ + L Arabinitol in the cytosol. Arabinose reductase (EC 1.1.1.2, 1.1.1.21), encoded by WP_092668880.1.
- H2O + Formamide → Formate + Ammonium in the cytosol. FORAMD (EC 3.5.1.49), no gene assigned.
- 2 Glyoxylate + H+ → CO2 + 2 Hydroxy 3 oxopropanoate in the cytosol. Glyoxalate carboligase (EC 4.1.1.47), encoded by WP_092673095.1.
- (R)-Glycerate + NAD+ ⇌ H+ + NADH + 2 Hydroxy 3 oxopropanoate in the cytosol. 2 hydroxy 3 oxopropionate reductase  NAD (EC 1.1.1, 1.1.1.60), no gene assigned.
- ATP + 2-Inosose → ADP + Dihydroxyacetone phosphate + 2 H+ + Malonate semialdehyde in the cytosol. Inositol catabolic reactions  lumped, no gene assigned.
- 3 H2O + Alpha L Arabinan → 3 L-Arabinose in the extracellular space. Alpha N arabinofuranosidase, encoded by WP_092671630.1.
- 2 H2O + Dextrin → 2 D-Glucose in the cytosol. Maltodextrin glucosidase  dextrin, encoded by WP_092674948.1.
- Beta D glucose 6 phosphate ⇌ Beta D Glucose 1 phosphate in the cytosol. B phosphoglucomutase (EC 5.4.2.6), no gene assigned.
- FADH2 [cytosol] + 2 H+ [extracellular space] + Menaquinone 7 [cytosol] → FAD [cytosol] + 2 H+ [cytosol] + Menaquinol 7 [cytosol]. Succinate dehydrogenase, no gene assigned.

Genes: WP_092670764.1, WP_092668880.1, WP_092673095.1, WP_092671630.1, WP_092674948.1